EMBL GEMs Lactobacillus hokkaidonensis JCM 18461 LOOC260: Valine, leucine, and isoleucine metabolism
Organism: Lactobacillus hokkaidonensis JCM 18461 LOOC260
4 reactions and 2 genes.
The model file names no subsystems; reactions are grouped by the subsystem or pathway that their identifiers have in BiGG, VMH, KEGG or MetaCyc, so a group may be only a fragment of its pathway.

1. Acetolactate synthase (ACLS), EC 2.2.1.6
   H+ + 2 Pyruvate → (S)-2-Acetolactate + CO2  (cytosol)
   Genes: WP_041093246.1

2. L-threonine deaminase (THRD_L), EC 4.3.1.19
   L-Threonine → 2-Oxobutanoate + Ammonium  (cytosol)
   Genes: WP_041094549.1

3. 2-aceto-2-hydroxybutanoate synthase (ACHBS), EC 2.2.1.6
   2-Oxobutanoate + H+ + Pyruvate → (S)-2-Aceto-2-hydroxybutanoate + CO2  (cytosol)
   Genes: WP_041093246.1

4. Ketol-acid reductoisomerase (2-Acetolactate) (KARA2), EC 1.1.1.86
   (S)-2-Aceto-2-hydroxybutanoate + H+ + Nicotinamide adenine dinucleotide phosphate - reduced ⇌ (R)-2,3-Dihydroxy-3-methylpentanoate + Nicotinamide adenine dinucleotide phosphate  (cytosol)

Genes: WP_041093246.1, WP_041094549.1